Phosphatidylglycerol biosynthesis in Candidatus Xenolissoclinum pacificiensis L6

Class: Phospholipid metabolism. Proteins placed by automatic annotation (unreviewed entries).

Sub-pathway: phosphatidylglycerol from CDP-diacylglycerol
Step 2 of 2: phosphatidylglycerophosphatase (EC 3.1.3.27). Genes: pgpA (P857_866, W2V0U1)
  a 1,2-diacyl-sn-glycero-3-phospho-(1'-sn-glycero-3'-phosphate) + H2O = a 1,2-diacyl-sn-glycero-3-phospho-(1'-sn-glycerol) + phosphate [RHEA:33751]
